Organism: Castanea mollissima
Source: PlantRegMap (part 2 of 2)

Genes with the motif in their promoter, continued:
g9916, g9925, g993, maker-scaffold00011-augustus-gene-2.42, maker-scaffold00013-snap-gene-1.58, maker-scaffold00029-augustus-gene-0.34, maker-scaffold00034-augustus-gene-2.7, maker-scaffold00096-snap-gene-1.48, maker-scaffold00125-snap-gene-0.40, maker-scaffold00133-snap-gene-1.31, maker-scaffold00199-augustus-gene-1.19, maker-scaffold00200-snap-gene-0.54, maker-scaffold00218-snap-gene-1.34, maker-scaffold00219-augustus-gene-1.12, maker-scaffold00229-snap-gene-1.27, maker-scaffold00248-snap-gene-0.30, maker-scaffold00269-snap-gene-0.33, maker-scaffold00276-augustus-gene-0.41, maker-scaffold00278-augustus-gene-0.31, maker-scaffold00293-snap-gene-0.38, maker-scaffold00321-snap-gene-1.12, maker-scaffold00323-augustus-gene-0.47, maker-scaffold00332-snap-gene-0.52, maker-scaffold00355-augustus-gene-0.29, maker-scaffold00389-snap-gene-0.23,
maker-scaffold00391-augustus-gene-0.43, maker-scaffold00409-augustus-gene-0.31, maker-scaffold00423-augustus-gene-0.25, maker-scaffold00424-augustus-gene-1.6, maker-scaffold00426-snap-gene-0.38, maker-scaffold00433-augustus-gene-0.37, maker-scaffold00436-augustus-gene-1.7, maker-scaffold00458-augustus-gene-0.36, maker-scaffold00458-augustus-gene-0.38, maker-scaffold00534-augustus-gene-1.4, maker-scaffold00553-snap-gene-0.49, maker-scaffold00567-snap-gene-0.50, maker-scaffold00573-augustus-gene-0.31, maker-scaffold00613-augustus-gene-1.3, maker-scaffold00640-augustus-gene-0.46, maker-scaffold00652-snap-gene-0.43, maker-scaffold00668-snap-gene-0.46, maker-scaffold00698-snap-gene-0.37, maker-scaffold00750-augustus-gene-0.22, maker-scaffold00767-augustus-gene-0.20, maker-scaffold00778-snap-gene-0.39, maker-scaffold00784-augustus-gene-0.32, maker-scaffold00791-snap-gene-0.38, maker-scaffold00802-snap-gene-0.44, maker-scaffold00803-snap-gene-0.44,
maker-scaffold00806-snap-gene-0.58, maker-scaffold00853-snap-gene-0.38, maker-scaffold00857-augustus-gene-0.43, maker-scaffold00863-snap-gene-0.35, maker-scaffold00878-augustus-gene-0.35, maker-scaffold00940-augustus-gene-0.40, maker-scaffold00973-snap-gene-0.34, maker-scaffold00980-snap-gene-0.41, maker-scaffold01040-augustus-gene-0.24, maker-scaffold01049-augustus-gene-0.41, maker-scaffold01052-snap-gene-0.32, maker-scaffold01064-snap-gene-0.50, maker-scaffold01068-augustus-gene-0.34, maker-scaffold01085-snap-gene-0.50, maker-scaffold01087-snap-gene-0.37, maker-scaffold01105-augustus-gene-0.41, maker-scaffold01151-augustus-gene-0.29, maker-scaffold01176-snap-gene-0.40, maker-scaffold01185-augustus-gene-0.30, maker-scaffold01189-augustus-gene-0.30, maker-scaffold01218-augustus-gene-0.43, maker-scaffold01228-augustus-gene-0.65, maker-scaffold01291-snap-gene-0.30, maker-scaffold01308-snap-gene-0.35, maker-scaffold01318-snap-gene-0.38,
maker-scaffold01330-snap-gene-0.38, maker-scaffold01380-snap-gene-0.37, maker-scaffold01409-augustus-gene-0.40, maker-scaffold01442-augustus-gene-0.27, maker-scaffold01448-snap-gene-0.26, maker-scaffold01466-snap-gene-0.33, maker-scaffold01493-augustus-gene-0.32, maker-scaffold01542-augustus-gene-0.43, maker-scaffold01580-snap-gene-0.34, maker-scaffold01596-snap-gene-0.42, maker-scaffold01611-augustus-gene-0.30, maker-scaffold01628-snap-gene-0.28, maker-scaffold01647-snap-gene-0.20, maker-scaffold01684-augustus-gene-0.31, maker-scaffold01728-augustus-gene-0.27, maker-scaffold01735-augustus-gene-0.32, maker-scaffold01741-augustus-gene-0.21, maker-scaffold01780-augustus-gene-0.16, maker-scaffold01809-augustus-gene-0.17, maker-scaffold01846-snap-gene-0.46, maker-scaffold01895-augustus-gene-0.19, maker-scaffold01929-augustus-gene-0.26, maker-scaffold01999-snap-gene-0.18, maker-scaffold02002-augustus-gene-0.33, maker-scaffold02069-augustus-gene-0.15,
maker-scaffold02131-snap-gene-0.28, maker-scaffold02186-snap-gene-0.18, maker-scaffold02192-augustus-gene-0.28, maker-scaffold02222-snap-gene-0.23, maker-scaffold02248-snap-gene-0.37, maker-scaffold02332-augustus-gene-0.30, maker-scaffold02334-snap-gene-0.23, maker-scaffold02335-snap-gene-0.32, maker-scaffold02372-augustus-gene-0.37, maker-scaffold02409-augustus-gene-0.5, maker-scaffold02520-snap-gene-0.24, maker-scaffold02549-snap-gene-0.31, maker-scaffold02578-augustus-gene-0.26, maker-scaffold02592-snap-gene-0.19, maker-scaffold02597-augustus-gene-0.28, maker-scaffold02631-snap-gene-0.28, maker-scaffold02659-augustus-gene-0.27, maker-scaffold02680-snap-gene-0.39, maker-scaffold02690-augustus-gene-0.15, maker-scaffold02695-augustus-gene-0.27, maker-scaffold02712-augustus-gene-0.32, maker-scaffold02730-snap-gene-0.34, maker-scaffold02910-snap-gene-0.22, maker-scaffold02953-augustus-gene-0.20, maker-scaffold02996-augustus-gene-0.19,
maker-scaffold03000-augustus-gene-0.20, maker-scaffold03009-augustus-gene-0.11, maker-scaffold03009-augustus-gene-0.12, maker-scaffold03055-augustus-gene-0.22, maker-scaffold03090-snap-gene-0.27, maker-scaffold03225-augustus-gene-0.17, maker-scaffold03258-augustus-gene-0.20, maker-scaffold03292-augustus-gene-0.14, maker-scaffold03298-snap-gene-0.22, maker-scaffold03323-augustus-gene-0.20, maker-scaffold03409-augustus-gene-0.16, maker-scaffold03466-snap-gene-0.16, maker-scaffold03473-snap-gene-0.23, maker-scaffold03486-augustus-gene-0.14, maker-scaffold03577-snap-gene-0.25, maker-scaffold03637-snap-gene-0.15, maker-scaffold03641-augustus-gene-0.10, maker-scaffold03659-augustus-gene-0.22, maker-scaffold03662-snap-gene-0.18, maker-scaffold03702-augustus-gene-0.17, maker-scaffold03730-augustus-gene-0.11, maker-scaffold03757-snap-gene-0.29, maker-scaffold03814-augustus-gene-0.23, maker-scaffold03896-augustus-gene-0.16, maker-scaffold03906-snap-gene-0.17,
maker-scaffold03998-snap-gene-0.14, maker-scaffold04017-augustus-gene-0.20, maker-scaffold04025-augustus-gene-0.23, maker-scaffold04077-snap-gene-0.7, maker-scaffold04078-augustus-gene-0.16, maker-scaffold04079-snap-gene-0.21, maker-scaffold04173-augustus-gene-0.12, maker-scaffold04215-augustus-gene-0.14, maker-scaffold04224-augustus-gene-0.20, maker-scaffold04226-snap-gene-0.28, maker-scaffold04243-snap-gene-0.21, maker-scaffold04359-augustus-gene-0.11, maker-scaffold04375-augustus-gene-0.14, maker-scaffold04411-snap-gene-0.16, maker-scaffold04508-snap-gene-0.12, maker-scaffold04673-snap-gene-0.16, maker-scaffold04702-snap-gene-0.14, maker-scaffold04718-snap-gene-0.18, maker-scaffold04754-augustus-gene-0.13, maker-scaffold04757-snap-gene-0.19, maker-scaffold04876-snap-gene-0.26, maker-scaffold04941-augustus-gene-0.14, maker-scaffold04952-augustus-gene-0.21, maker-scaffold04977-snap-gene-0.17, maker-scaffold05046-snap-gene-0.12,
maker-scaffold05171-augustus-gene-0.16, maker-scaffold05275-snap-gene-0.9, maker-scaffold05298-snap-gene-0.18, maker-scaffold05392-snap-gene-0.14, maker-scaffold05403-augustus-gene-0.16, maker-scaffold05403-snap-gene-0.22, maker-scaffold05526-augustus-gene-0.18, maker-scaffold05588-augustus-gene-0.18, maker-scaffold05621-snap-gene-0.9, maker-scaffold05730-snap-gene-0.20, maker-scaffold05754-snap-gene-0.15, maker-scaffold05774-augustus-gene-0.11, maker-scaffold05800-augustus-gene-0.11, maker-scaffold05893-snap-gene-0.17, maker-scaffold05953-snap-gene-0.11, maker-scaffold05969-snap-gene-0.12, maker-scaffold06000-augustus-gene-0.19, maker-scaffold06057-snap-gene-0.13, maker-scaffold06107-augustus-gene-0.13, maker-scaffold06138-snap-gene-0.14, maker-scaffold06147-snap-gene-0.7, maker-scaffold06168-augustus-gene-0.19, maker-scaffold06274-augustus-gene-0.10, maker-scaffold06413-augustus-gene-0.8, maker-scaffold06429-augustus-gene-0.18,
maker-scaffold06545-snap-gene-0.11, maker-scaffold06562-snap-gene-0.23, maker-scaffold06577-augustus-gene-0.7, maker-scaffold06665-augustus-gene-0.11, maker-scaffold06670-snap-gene-0.21, maker-scaffold06745-snap-gene-0.16, maker-scaffold06751-snap-gene-0.11, maker-scaffold06773-augustus-gene-0.11, maker-scaffold06774-augustus-gene-0.13, maker-scaffold06858-augustus-gene-0.5, maker-scaffold06858-augustus-gene-0.6, maker-scaffold06891-augustus-gene-0.11, maker-scaffold07089-snap-gene-0.23, maker-scaffold07167-augustus-gene-0.11, maker-scaffold07204-augustus-gene-0.5, maker-scaffold07280-augustus-gene-0.10, maker-scaffold07308-augustus-gene-0.9, maker-scaffold07343-snap-gene-0.17, maker-scaffold07566-snap-gene-0.15, maker-scaffold07623-snap-gene-0.11, maker-scaffold07689-augustus-gene-0.9, maker-scaffold07690-augustus-gene-0.25, maker-scaffold07738-augustus-gene-0.9, maker-scaffold07916-augustus-gene-0.8, maker-scaffold08003-augustus-gene-0.12,
maker-scaffold08243-snap-gene-0.15, maker-scaffold08329-snap-gene-0.16, maker-scaffold08331-snap-gene-0.11, maker-scaffold08390-augustus-gene-0.8, maker-scaffold08448-augustus-gene-0.9, maker-scaffold08587-augustus-gene-0.10, maker-scaffold08761-snap-gene-0.14, maker-scaffold08774-snap-gene-0.6, maker-scaffold08819-snap-gene-0.11, maker-scaffold08879-snap-gene-0.14, maker-scaffold09080-augustus-gene-0.4, maker-scaffold09206-augustus-gene-0.19, maker-scaffold09377-snap-gene-0.9, maker-scaffold09519-snap-gene-0.11, maker-scaffold09530-augustus-gene-0.9, maker-scaffold09643-augustus-gene-0.18, maker-scaffold09716-snap-gene-0.6, maker-scaffold09760-augustus-gene-0.9, maker-scaffold09837-augustus-gene-0.15, maker-scaffold09854-augustus-gene-0.9, maker-scaffold09905-snap-gene-0.7, maker-scaffold09942-snap-gene-0.12, maker-scaffold10091-augustus-gene-0.5, maker-scaffold10151-snap-gene-0.6, maker-scaffold10210-snap-gene-0.8,
maker-scaffold10228-snap-gene-0.6, maker-scaffold10314-snap-gene-0.14, maker-scaffold10531-snap-gene-0.8, maker-scaffold10852-snap-gene-0.14, maker-scaffold10881-snap-gene-0.12, maker-scaffold10918-snap-gene-0.10, maker-scaffold10925-augustus-gene-0.5, maker-scaffold11258-snap-gene-0.2, maker-scaffold11263-augustus-gene-0.3, maker-scaffold11556-augustus-gene-0.5, maker-scaffold11878-snap-gene-0.3, maker-scaffold12140-augustus-gene-0.4, maker-scaffold12203-snap-gene-0.11, maker-scaffold12642-snap-gene-0.6, maker-scaffold12689-snap-gene-0.6, maker-scaffold12712-snap-gene-0.11, maker-scaffold12825-snap-gene-0.11, maker-scaffold12846-snap-gene-0.6, maker-scaffold13214-augustus-gene-0.6, maker-scaffold13452-augustus-gene-0.5, maker-scaffold13585-snap-gene-0.9, maker-scaffold13815-augustus-gene-0.4, maker-scaffold13820-snap-gene-0.4, maker-scaffold13824-snap-gene-0.10, maker-scaffold13960-augustus-gene-0.5,
maker-scaffold14251-snap-gene-0.2, maker-scaffold14353-augustus-gene-0.7, maker-scaffold14398-augustus-gene-0.0, maker-scaffold14607-snap-gene-0.10, maker-scaffold14636-augustus-gene-0.6, maker-scaffold14645-snap-gene-0.4, maker-scaffold14802-snap-gene-0.6, maker-scaffold14938-snap-gene-0.7, maker-scaffold15424-snap-gene-0.9, maker-scaffold15516-snap-gene-0.6, maker-scaffold15698-snap-gene-0.0, maker-scaffold15866-snap-gene-0.10, maker-scaffold16361-snap-gene-0.6, maker-scaffold16605-snap-gene-0.5, maker-scaffold16624-augustus-gene-0.3, maker-scaffold16704-snap-gene-0.5, maker-scaffold16759-snap-gene-0.6, maker-scaffold17003-augustus-gene-0.2, maker-scaffold17003-snap-gene-0.3, maker-scaffold17183-augustus-gene-0.5, maker-scaffold17562-snap-gene-0.6, maker-scaffold18017-snap-gene-0.4, maker-scaffold18128-augustus-gene-0.2, maker-scaffold18414-augustus-gene-0.5, maker-scaffold18467-augustus-gene-0.3,
maker-scaffold18745-snap-gene-0.9, maker-scaffold18954-snap-gene-0.3, maker-scaffold19249-snap-gene-0.4, maker-scaffold19606-snap-gene-0.4, maker-scaffold19766-augustus-gene-0.4, maker-scaffold19921-augustus-gene-0.4, maker-scaffold21263-augustus-gene-0.4, maker-scaffold21566-augustus-gene-0.4, maker-scaffold21691-snap-gene-0.7, maker-scaffold22012-snap-gene-0.3, maker-scaffold22168-snap-gene-0.3, maker-scaffold22449-snap-gene-0.4, maker-scaffold22913-snap-gene-0.4, maker-scaffold23751-snap-gene-0.3, maker-scaffold24399-augustus-gene-0.2, maker-scaffold24658-augustus-gene-0.3, maker-scaffold24784-snap-gene-0.3, maker-scaffold25179-snap-gene-0.6, maker-scaffold25653-snap-gene-0.3, maker-scaffold25876-augustus-gene-0.3, maker-scaffold27522-augustus-gene-0.2, maker-scaffold27600-augustus-gene-0.4, maker-scaffold28081-snap-gene-0.3, maker-scaffold29227-snap-gene-0.3, maker-scaffold29928-augustus-gene-0.0,
maker-scaffold29951-snap-gene-0.3, maker-scaffold35420-snap-gene-0.1, maker-scaffold39364-snap-gene-0.3, snap_masked-scaffold00105-abinit-gene-0.19, snap_masked-scaffold00129-abinit-gene-0.17, snap_masked-scaffold00298-abinit-gene-0.22, snap_masked-scaffold00497-abinit-gene-0.27, snap_masked-scaffold00800-abinit-gene-0.36, snap_masked-scaffold01164-abinit-gene-0.19, snap_masked-scaffold01204-abinit-gene-0.37, snap_masked-scaffold01247-abinit-gene-0.31, snap_masked-scaffold01354-abinit-gene-0.37, snap_masked-scaffold01542-abinit-gene-0.35, snap_masked-scaffold01746-abinit-gene-0.11, snap_masked-scaffold02245-abinit-gene-0.11, snap_masked-scaffold02352-abinit-gene-0.10, snap_masked-scaffold02531-abinit-gene-0.8, snap_masked-scaffold02754-abinit-gene-0.17, snap_masked-scaffold02975-abinit-gene-0.13, snap_masked-scaffold03710-abinit-gene-0.18, snap_masked-scaffold03981-abinit-gene-0.7, snap_masked-scaffold04125-abinit-gene-0.9, snap_masked-scaffold04247-abinit-gene-0.13, snap_masked-scaffold05752-abinit-gene-0.10, snap_masked-scaffold05848-abinit-gene-0.9,
snap_masked-scaffold05995-abinit-gene-0.10, snap_masked-scaffold06299-abinit-gene-0.5, snap_masked-scaffold06349-abinit-gene-0.10, snap_masked-scaffold06587-abinit-gene-0.8, snap_masked-scaffold06810-abinit-gene-0.15, snap_masked-scaffold07337-abinit-gene-0.12, snap_masked-scaffold08360-abinit-gene-0.4, snap_masked-scaffold08559-abinit-gene-0.6, snap_masked-scaffold08584-abinit-gene-0.10, snap_masked-scaffold08891-abinit-gene-0.5, snap_masked-scaffold09249-abinit-gene-0.11, snap_masked-scaffold09324-abinit-gene-0.6, snap_masked-scaffold09854-abinit-gene-0.4, snap_masked-scaffold10029-abinit-gene-0.7, snap_masked-scaffold10666-abinit-gene-0.3, snap_masked-scaffold11460-abinit-gene-0.6, snap_masked-scaffold11610-abinit-gene-0.3, snap_masked-scaffold11663-abinit-gene-0.7, snap_masked-scaffold11783-abinit-gene-0.4, snap_masked-scaffold12860-abinit-gene-0.3, snap_masked-scaffold13470-abinit-gene-0.8, snap_masked-scaffold13604-abinit-gene-0.2, snap_masked-scaffold13820-abinit-gene-0.2, snap_masked-scaffold15635-abinit-gene-0.3, snap_masked-scaffold16318-abinit-gene-0.2,
snap_masked-scaffold16604-abinit-gene-0.1, snap_masked-scaffold17256-abinit-gene-0.3, snap_masked-scaffold19072-abinit-gene-0.0, snap_masked-scaffold20436-abinit-gene-0.1, snap_masked-scaffold22456-abinit-gene-0.2, snap_masked-scaffold24978-abinit-gene-0.2, snap_masked-scaffold28139-abinit-gene-0.5, snap_masked-scaffold28800-abinit-gene-0.1, snap_masked-scaffold29845-abinit-gene-0.2, snap_masked-scaffold36924-abinit-gene-0.0

Regulon: maker-scaffold07078-augustus-gene-0.14 targets
